Organism: Oryza sativa ssp. indica
Source: MapMan bin assignment (PLAZA 5.0)

Protein (1):
OsR498G0203524100.01

Protein (1):
OsR498G0100012100.01

Deubiquitinase (4):
OsR498G0102070400.01, OsR498G1120395200.01, OsR498G0713574100.01, OsR498G1221646900.01

Factor (1):
OsR498G0203463300.01

MapMan bin: DNA damage response > nucleotide excision repair (NER) > transcription-coupled nucleotide excision repair (TC-NER)
Identifier: 14.6.2
Parent bin: DNA damage response > nucleotide excision repair (NER)
Child terms with annotated genes: DNA damage response > nucleotide excision repair (NER) > transcription-coupled nucleotide excision repair (TC-NER) > DNA repair protein (CSA) (1); DNA damage response > nucleotide excision repair (NER) > transcription-coupled nucleotide excision repair (TC-NER) > DNA repair protein (CSB/ERCC6) (1); DNA damage response > nucleotide excision repair (NER) > transcription-coupled nucleotide excision repair (TC-NER) > deubiquitinase (UBP12-13) (4); DNA damage response > nucleotide excision repair (NER) > transcription-coupled nucleotide excision repair (TC-NER) > DNA repair factor (UVSSA) (1)
